Glycerophospholipid metabolism in Candidatus Nitrosoglobus terrae

Class: Membrane lipid metabolism. Proteins placed by automatic annotation (unreviewed entries).

Member: glycerol-3-phosphate dehydrogenase [NAD(P)(+)] (EC 1.1.1.94); glycerol-3-phosphate dehydrogenase (NAD(+)) (EC 1.1.1.8). Genes: gpsA (TAO_0020, A0A1Q2SJV6)
  sn-glycerol 3-phosphate + NAD(+) = dihydroxyacetone phosphate + NADH + H(+) [RHEA:11092]
  sn-glycerol 3-phosphate + NADP(+) = dihydroxyacetone phosphate + NADPH + H(+) [RHEA:11096]
